Starch and sucrose metabolism in Streptomyces olivochromogenes DSM 40451
Subsystem of EMBL GEMs Streptomyces olivochromogenes DSM 40451, a genome-scale metabolic model of Streptomyces olivochromogenes DSM 40451. It holds 4 reactions and 5 genes.
The model file names no subsystems; reactions are grouped by the subsystem or pathway that their identifiers have in BiGG, VMH, KEGG or MetaCyc, so a group may be only a fragment of its pathway.

1. Beta-glucosidase (BGLA), EC 3.2.1.74
   H2O + Cellobiose → 2 D-Glucose  (cytosol)
   Genes: WP_067378973.1 or WP_079065495.1

2. Beta-fructofuranosidase (FFSD1r)
   H2O + Alpha,alpha'-Trehalose 6-phosphate → D-Fructose + D-Glucose 6-phosphate  (cytosol)
   Genes: WP_067361618.1

3. Maltose 6  phosphate glucosidase (MAL6PG), EC 3.2.1.122
   H2O + Maltose 6'-phosphate → D-Glucose 6-phosphate + D-Glucose  (cytosol)
   Genes: WP_067361618.1

4. Alpha glucosidase (MALT), EC 3.2.1.20
   H2O + Maltose → 2 D-Glucose  (cytosol)
   Genes: WP_067363393.1 or WP_067373336.1

Genes: WP_067378973.1, WP_079065495.1, WP_067361618.1, WP_067363393.1, WP_067373336.1